Carbohydrate metabolism > gluconeogenesis
Cucumis sativus L., MapMan bin assignment (PLAZA 5.0)

Identifier: 3.10
Parent bin: Carbohydrate metabolism
Child terms with annotated genes: Carbohydrate metabolism > gluconeogenesis > phosphoenolpyruvate carboxykinase (2); Carbohydrate metabolism > gluconeogenesis > pyruvate orthophosphate dikinase activity (2); Carbohydrate metabolism > gluconeogenesis > cytosolic fructose-1,6-bisphosphatase (1)

Carbohydrate metabolism > gluconeogenesis > phosphoenolpyruvate carboxykinase (2):
CsaV3_3G048280 CsaV3_6G044640

Carbohydrate metabolism > gluconeogenesis > pyruvate orthophosphate dikinase activity (2):
- CsaV3_1G011070
- CsaV3_3G013930

Carbohydrate metabolism > gluconeogenesis > cytosolic fructose-1,6-bisphosphatase (1):
CsaV3_6G004010
